RNA processing > RNA 5'-end capping
Solanum tuberosum, MapMan bin assignment (PLAZA 5.0)

Identifier: 16.1
Parent bin: RNA processing
Child terms with annotated genes: RNA processing > RNA 5'-end capping > mRNA capping enzyme (1); RNA processing > RNA 5'-end capping > mRNA cap methyltransferase (3)

RNA processing > RNA 5'-end capping > mRNA capping enzyme (1):
- PGSC0003DMG402020329

RNA processing > RNA 5'-end capping > mRNA cap methyltransferase (3):
PGSC0003DMG402014244 LOC102602590 LOC102582805
